Organism: Eucalyptus grandis
Source: EgrandisCyc enzyme list, placed on PMN pathways by enzyme name (computationally predicted pathway/genome database)

Reaction steps:
1. 4-aminobutanoate + pyruvate => succinate semialdehyde + L-alanine (EC 2.6.1.96)
   enzyme: gamma aminobutyrate transaminase, encoded by Eucgr.K01341
2. succinate semialdehyde + H2O + NAD+ => succinate + NADH + 2 H+ (EC 1.2.1.24)
   enzyme: succinate semialdehyde dehydrogenase (NAD+), encoded by Eucgr.F04474

Genes (2): Eucgr.K01341, Eucgr.F04474

This is the pathway 4-aminobutanoate degradation IV

Identifier: PWY-6473
Synonyms: GABA metabolism during fruit ripening; 4-aminobutyrate degradation IV; 4-aminobutanoic acid degradation IV
Pathway class: 4-Aminobutanoate Degradation
Evidence in the reference record: computational

Summary (from the reference record of this pathway):
General background: 4-aminobutyrate (syn. γ-aminobutyrate - GABA), a non-protein amino acid represents an important component of the free amino acid pool in plants [PMID 10529826]. It has been demonstrated that GABA is involved in many physiological incidents in plants such as stress protection, contribution to C:N balance, regulation of cytosolic pH, defense against pathogens, and a role of osmoregulation in the cell (for comprehensive review see [PMID 15003233]. In addition a new role has been attributed to GABA, the role of a signaling compound involved in plant glutamate regulation [PMID 14624837] [PMID 15003233]. About the pathway: The degradation of γ:-aminobutyrate (also referred to as GABA shunt) comprises basically three enzymatic steps, a decarboyxlation step from glutamate (compare L-glutamate degradation IV), a transamination step that converts GABA into succinic semialdehyde followed by a dehydrogenase that forms succinate. Succinate than may enter the TCA cycle II (plants and fungi) which is a central component of carbohydrate metabolism. The following enzyme, succinic semialdehyde dehydrogenase (SSADH) can catalyze the turnover of the semialdehyde to succinate either using NAD or NADP as cofactors. So far only the NAD-dependent succinic semialdehyde dehydrogenase has been identified and characterized in <Arabidopsis thaliana [PMID 12740438] [PMID 10517851]. Arabiodpsis mutants deficient in SSADH are characterized by the accumulation of reactive oxygen intermediates (ROI) that causes necrotic lesions and dwarfism. Moreover these plants accumulate γ-hydroxybutyrate a side product which may be the reason for observed aberrant phenotypes indicating a possible relationship between GABA shunt and the occurrence of ROI [PMID 15642352]. About This Pathway 4-aminobutanoate is a neurotransmitter inhibitor and is known to lower the blood pressure in humans [PMID 12627188]. The foods containing 4-aminobutanoate or GABA receives a lot of attention due to their known human health benefits. Wheat germ, wine and chocolate are some of the food products containing 4-aminobutanoate. Several plants synthesize GABA under stress conditions such as anaerobic conditions, low pH, low or high temperatures, darkness, and mechanical manipulation. GABA in plants provides protection against oxidative stress, and is also involved in pollen growth and development. Solanum lycopersicum plants have relatively higher levels of GABA [PMID 17955994], the molecular mechanism underlying GABA accumulation and catabolism is only now being revealed with several enzymes in this pathways being cloned and characterized [PMID 18713763]. It is currently assumed that the main GABA transaminase in plants utilizes pyruvate rather than 2-ketoglutarate. In Arabidopsis thaliana, only the AT3G22200-LER gene, which encodes a pyruvate-dependent transminase (GABA-TP), have been isolated. In an in vitro study, recombinant Arabidopsis GABA-TP used pyruvate and glyoxylate but not 2;-ketoglutarate as an amine acceptor. The GABA contents in flowers of an Arabidopsis GABA-TP-disrupted mutant were 100-fold higher than those measured in wild-type plants [PMID 12859897]. Transaminase activity has also been studied in soybean seeds, rice roots, tobacco leaves, radish mature leaves, tomato leaves and potato tubers, and in all of these cases, pyruvate-dependent activities were 1.2-19 times higher than 2-ketoglutarate-dependent activities [PMID 16658005, 16663565]. The dehydrogenases studied from plants so far appear to prefer NAD [PMID 18713763].
